One subsystem of EMBL GEMs Polaribacter reichenbachii 6Alg 8T, a genome-scale metabolic model of Polaribacter reichenbachii 6Alg 8T: 7 reactions and 6 genes.
The model file names no subsystems; reactions are grouped by the subsystem or pathway that their identifiers have in BiGG, VMH, KEGG or MetaCyc, so a group may be only a fragment of its pathway.

- Acetyl-CoA + Decanoyl CoA <=> 3-Oxododecanoyl-CoA + CoA in the cytosol. Acetyl CoA C acyltransferase  decanoyl CoA (EC 2.3.1.16), encoded by WP_068359761.1.
- Acetyl-CoA + Dodecanoyl CoA n C120CoA <=> 3-Oxotetradecanoyl-CoA + CoA in the cytosol. Acetyl CoA C acyltransferase  dodecanoyl CoA, encoded by WP_068359761.1.
- O2 + 2 2-Methylbutanoyl-CoA => 2 H2O + 2 Trans-2-Methylbut-2-enoyl-CoA in the cytosol. Acyl CoA dehydrogenase  2 methylbutnoyl CoA (EC 1.3.99.2), encoded by WP_068359763.1.
- NAD+ + Decanoyl CoA <=> Trans-Dec-2-enoyl-CoA + H+ + NADH in the cytosol. Acyl CoA dehydrogenase  decanoyl CoA (EC 1.1.1, 1.3.99.3), encoded by WP_068359405.1.
- NAD+ + Dodecanoyl CoA n C120CoA <=> H+ + NADH + Trans Dodec 2 enoyl CoA in the cytosol. Acyl CoA dehydrogenase  dodecanoyl CoA, encoded by WP_068359405.1.
- NAD+ + 3-Hydroxy-2-methylpropanoate => H+ + NADH + S Methylmalonate semialdehyde in the cytosol. 3 hydroxyacyl CoA dehydrogenase, encoded by WP_068359759.1.
- Acetyl-CoA + 17 H+ + 6 Malonyl-CoA + 12 NADPH => 6 CO2 + 7 CoA + 5 H2O + 12 NADP+ + Tetradecanoate (n-C14:0) in the cytosol. B-ketoacyl synthetase (n-C14:0) (EC 2.3.1.41), encoded by WP_068359496.1 and WP_068360991.1.

Subsystem: Lipids